Carbohydrate-active enzymes of one genome, by CAZy family (locus or protein name [GenBank protein]).
Glycoside Hydrolases (GH) in 112 proteins; GlycosylTransferases (GT) in 55 proteins; Polysaccharide Lyases (PL) in 3 proteins; Carbohydrate Esterases (CE) in 7 proteins; Carbohydrate-Binding Modules (CBM) in 17 proteins

GH1 (1): XcgCFBP2526_19445 [QTK34146.1]
GH2 (5): XcgCFBP2526_16155 [QTK33584.1]; XcgCFBP2526_17385 [QTK33778.1]; XcgCFBP2526_06940 [QTK35929.1]; XcgCFBP2526_03780 [QTK35380.1]; XcgCFBP2526_22145 [QTK34626.1]
GH3 (6): XcgCFBP2526_16160 [QTK33585.1]; XcgCFBP2526_10005 [QTK36477.1]; XcgCFBP2526_22055 [QTK34610.1]; XcgCFBP2526_07650 [QTK36879.1]; XcgCFBP2526_20335 [QTK34308.1]; XcgCFBP2526_07070 (NagZ) [QTK35953.1]
GH4 (1): XcgCFBP2526_16185 [QTK33589.1]
GH5 (5): XcgCFBP2526_00160 [QTK34749.1]; XcgCFBP2526_10020 [QTK36480.1]; XcgCFBP2526_01960 [QTK35064.1]; XcgCFBP2526_00155 [QTK34748.1]; XcgCFBP2526_00145 [QTK34747.1]
GH5+CBM2 (1): XcgCFBP2526_03320 [QTK35293.1]
GH6 (1): XcgCFBP2526_17375 [QTK33776.1]
GH8 (1): XcgCFBP2526_18335 (BcsZ) [QTK33945.1]
GH9 (1): XcgCFBP2526_13435 [QTK33120.1]
GH10 (3): XcgCFBP2526_22165 [QTK34629.1]; XcgCFBP2526_22155 [QTK34628.1]; XcgCFBP2526_22140 [QTK34625.1]
GH13 (7): XcgCFBP2526_13885 [QTK33191.1]; XcgCFBP2526_18220 [QTK33926.1]; XcgCFBP2526_00765 [QTK34849.1]; XcgCFBP2526_02380 (TreY) [QTK35135.1]; XcgCFBP2526_04235 [QTK35457.1]; XcgCFBP2526_00770 (TreS) [QTK34850.1]; XcgCFBP2526_13855 [QTK36981.1]
GH15 (3): XcgCFBP2526_16950 [QTK33709.1]; XcgCFBP2526_21275 [QTK34478.1]; XcgCFBP2526_06250 [QTK35809.1]
GH16 (1): XcgCFBP2526_06815 [QTK35908.1]
GH18 (1): XcgCFBP2526_16145 [QTK33582.1]
GH19 (6): XcgCFBP2526_13895 [QTK33192.1]; XcgCFBP2526_13945 [QTK33197.1]; XcgCFBP2526_09625 [QTK36409.1]; XcgCFBP2526_02540 [QTK35166.1]; XcgCFBP2526_05675 [QTK35713.1]; XcgCFBP2526_19775 [QTK34206.1]
GH20 (1): XcgCFBP2526_16150 [QTK33583.1]
GH23 (2): XcgCFBP2526_13120 [QTK33061.1]; XcgCFBP2526_18560 [QTK33986.1]
GH23+CBM50 (2): XcgCFBP2526_14400 [QTK33273.1]; XcgCFBP2526_05820 [QTK35733.1]
GH28 (2): XcgCFBP2526_12820 [QTK33010.1]; XcgCFBP2526_03550 [QTK35337.1]
GH29 (2): XcgCFBP2526_16140 [QTK33581.1]; XcgCFBP2526_06930 [QTK36870.1]
GH30 (2): XcgCFBP2526_04910 [QTK36843.1]; XcgCFBP2526_06245 [QTK36858.1]
GH31 (1): XcgCFBP2526_09905 [QTK36459.1]
GH33 (1): XcgCFBP2526_16220 [QTK33595.1]
GH35 (4): XcgCFBP2526_16170 [QTK33587.1]; XcgCFBP2526_13560 [QTK33139.1]; XcgCFBP2526_16200 [QTK33592.1]; XcgCFBP2526_09900 [QTK36458.1]
GH37 (1): XcgCFBP2526_03275 (TreA) [QTK35287.1]
GH39 (1): XcgCFBP2526_21145 [QTK34456.1]
GH43 (2): XcgCFBP2526_13525 [QTK33133.1]; XcgCFBP2526_22185 [QTK34632.1]
GH43+CBM91 (4): XcgCFBP2526_21810 [QTK34568.1]; XcgCFBP2526_00820 [QTK34859.1]; XcgCFBP2526_06765 [QTK36867.1]; XcgCFBP2526_22050 [QTK37100.1]
GH51 (1): XcgCFBP2526_06825 [QTK35910.1]
GH53 (2): XcgCFBP2526_03080 [QTK35262.1]; XcgCFBP2526_06945 [QTK35930.1]
GH67 (1): XcgCFBP2526_22035 [QTK37099.1]
GH73 (1): XcgCFBP2526_11285 (FlgJ) [QTK36696.1]
GH74 (1): XcgCFBP2526_09890 [QTK36456.1]
GH77 (1): XcgCFBP2526_02375 [QTK35134.1]
GH84 (1): XcgCFBP2526_20620 [QTK34357.1]
GH89 (1): XcgCFBP2526_03785 [QTK35381.1]
GH92 (4): XcgCFBP2526_18115 [QTK33907.1]; XcgCFBP2526_16195 [QTK33591.1]; XcgCFBP2526_22640 [QTK34703.1]; XcgCFBP2526_06265 [QTK35812.1]
GH94 (1): XcgCFBP2526_21875 [QTK34579.1]
GH95 (2): XcgCFBP2526_12665 [QTK32984.1]; XcgCFBP2526_09910 [QTK36460.1]
GH97 (2): XcgCFBP2526_17390 [QTK33779.1]; XcgCFBP2526_13870 [QTK33189.1]
GH98+CBM35 (1): XcgCFBP2526_04340 [QTK35474.1]
GH103 (4): XcgCFBP2526_16665 [QTK33660.1]; XcgCFBP2526_14990 [QTK33382.1]; XcgCFBP2526_03555 (MltB) [QTK35338.1]; XcgCFBP2526_22350 [QTK34657.1]
GH104 (1): XcgCFBP2526_08060 [QTK36133.1]
GH108 (1): XcgCFBP2526_08730 [QTK36247.1]
GH113 (1): XcgCFBP2526_18365 [QTK33950.1]
GH115 (1): XcgCFBP2526_21870 [QTK34578.1]
GH121 (1): XcgCFBP2526_13530 [QTK33134.1]
GH125 (1): XcgCFBP2526_16190 [QTK33590.1]
GH144 (1): XcgCFBP2526_12510 [QTK32957.1]
GH146 (1): XcgCFBP2526_13510 [QTK33131.1]
GH158 (1): XcgCFBP2526_04215 [QTK35453.1]
GH186 (1): XcgCFBP2526_22290 [QTK34651.1]
GHnc (5): XcgCFBP2526_18910 [QTK34051.1]; XcgCFBP2526_02320 [QTK35126.1]; XcgCFBP2526_14015 [QTK36991.1]; XcgCFBP2526_06015 (MltG) [QTK35767.1]; XcgCFBP2526_03560 [QTK35339.1]
GT1 (2): XcgCFBP2526_13700 [QTK33160.1]; XcgCFBP2526_20585 [QTK34350.1]
GT2 (15): XcgCFBP2526_11765 [QTK32834.1]; XcgCFBP2526_18385 [QTK33953.1]; XcgCFBP2526_18695 [QTK34011.1]; XcgCFBP2526_13710 [QTK33162.1]; XcgCFBP2526_16010 [QTK33560.1]; XcgCFBP2526_18345 (BcsA) [QTK33946.1]; XcgCFBP2526_18375 [QTK33951.1]; XcgCFBP2526_10415 (PgaC) [QTK36540.1]; XcgCFBP2526_20525 [QTK34340.1]; XcgCFBP2526_03340 (MdoH) [QTK35297.1]; XcgCFBP2526_19300 [QTK34121.1]; XcgCFBP2526_09145 [QTK36320.1]; XcgCFBP2526_20010 [QTK34247.1]; XcgCFBP2526_21305 [QTK34484.1]; XcgCFBP2526_05955 [QTK35756.1]
GT2+GT2 (1): XcgCFBP2526_11175 [QTK36939.1]
GT2+GTnc (1): XcgCFBP2526_16320 [QTK33612.1]
GT4 (9): XcgCFBP2526_18105 [QTK33905.1]; XcgCFBP2526_13765 (GumH) [QTK33173.1]; XcgCFBP2526_00220 [QTK34760.1]; XcgCFBP2526_00225 [QTK36775.1]; XcgCFBP2526_09175 [QTK36326.1]; XcgCFBP2526_09180 [QTK36327.1]; XcgCFBP2526_00250 [QTK34765.1]; XcgCFBP2526_05435 [QTK35671.1]; XcgCFBP2526_19435 [QTK34145.1]
GT4+GT4 (2): XcgCFBP2526_18735 [QTK34019.1]; XcgCFBP2526_18755 [QTK34023.1]
GT5 (1): XcgCFBP2526_02360 (GlgA) [QTK35131.1]
GT9 (1): XcgCFBP2526_05860 [QTK35739.1]
GT19 (1): XcgCFBP2526_07455 (LpxB) [QTK36022.1]
GT20 (1): XcgCFBP2526_16955 (OtsA) [QTK33710.1]
GT25 (1): XcgCFBP2526_01095 [QTK34910.1]
GT26 (2): XcgCFBP2526_13740 [QTK33168.1]; XcgCFBP2526_00245 (fragment) [QTK34764.1]
GT28 (1): XcgCFBP2526_04150 (MurG) [QTK35440.1]
GT30 (1): XcgCFBP2526_18090 (WaaA) [QTK33902.1]
GT32 (1): XcgCFBP2526_13410 [QTK33115.1]
GT41 (1): XcgCFBP2526_04955 [QTK35589.1]
GT51 (4): XcgCFBP2526_16315 (MrcB) [QTK33611.1]; XcgCFBP2526_16015 (MtgA) [QTK33561.1]; XcgCFBP2526_17705 [QTK33833.1]; XcgCFBP2526_06120 (PbpC) [QTK35786.1]
GT70 (1): XcgCFBP2526_13750 [QTK33170.1]
GT94 (1): XcgCFBP2526_13760 [QTK33172.1]
GT119 (2): XcgCFBP2526_04145 (FtsW) [QTK35439.1]; XcgCFBP2526_03545 (RodA) [QTK35336.1]
GT121 (2): XcgCFBP2526_20015 [QTK34248.1]; XcgCFBP2526_18100 [QTK33904.1]
GT136 (1): XcgCFBP2526_18710 [QTK34014.1]
GTnc (2): XcgCFBP2526_18415 [QTK33959.1]; XcgCFBP2526_03900 [QTK35401.1]
PL1 (2): XcgCFBP2526_15745 [QTK33519.1]; XcgCFBP2526_12810 (fragment) [QTK36967.1]
PL4 (1): XcgCFBP2526_18295 [QTK33938.1]
CE4 (1): XcgCFBP2526_01685 (PuuE) [QTK35018.1]
CE4+GH153 (1): XcgCFBP2526_10420 (PgaB) [QTK36541.1]
CE9 (1): XcgCFBP2526_03815 (NagA) [QTK35386.1]
CE11 (1): XcgCFBP2526_04180 [QTK35446.1]
CE12 (1): XcgCFBP2526_00845 [QTK34864.1]
CE20 (2): XcgCFBP2526_09895 [QTK36457.1]; XcgCFBP2526_22040 [QTK34608.1]
CBM48+GH13 (5): XcgCFBP2526_17095 (GlgX) [QTK33733.1]; XcgCFBP2526_02390 (GlgX) [QTK35137.1]; XcgCFBP2526_02370 (TreZ) [QTK35133.1]; XcgCFBP2526_02365 [QTK35132.1]; XcgCFBP2526_00775 (GlgB) [QTK36786.1]
CBM50 (4): XcgCFBP2526_01155 [QTK36790.1]; XcgCFBP2526_09320 [QTK36353.1]; XcgCFBP2526_20215 [QTK34286.1]; XcgCFBP2526_20040 [QTK34253.1]

Name of this entry: Xanthomonas citri pv. glycines CFBP 2526.